DUMP biosynthesis in Hyphomonas atlantica

Class: Pyrimidine metabolism. Proteins placed by automatic annotation (unreviewed entries).

Sub-pathway: dUMP from dCTP (dUTP route)
Step 2 of 2: dUTP diphosphatase (EC 3.6.1.23). Genes: dut (HY36_09270, A0A059DXU7)
  dUTP + H2O = dUMP + diphosphate + H(+) [RHEA:10248]
